# RNA polymerase - Heterocephalus glaber (naked mole-rat)
KEGG pathway hgl03020
Organism: Heterocephalus glaber (naked mole-rat) (Eukaryotes > Animals > Mammals > Rodents)
Derived from the reference map by orthology, which does not show that the pathway is active here.
Class: Genetic Information Processing > Transcription

Genes:
- Polr1a (101698445): RNA polymerase I subunit A [K02999; EC 2.7.7.6]
- Polr1h (101716362): zinc ribbon domain containing 1 [K03000]
- Polr1b (101702994): RNA polymerase I subunit B [K03002; EC 2.7.7.6]
- Polr1f (101704623): TWIST neighbor [K03004]
- Polr1e (101704842): RNA polymerase I subunit E [K03005]
- Polr2a (101725588): RNA polymerase II subunit A [K03006; EC 2.7.7.6]
- Polr2l (101723718): RNA polymerase II subunit L [K03007]
- Polr2j (101721550): RNA polymerase II subunit J [K03008]
- Polr2k (101718217): RNA polymerase II subunit K [K03009]
- Polr2b (101716957): RNA polymerase II subunit B [K03010; EC 2.7.7.6]
- Polr2c (101725624): RNA polymerase II subunit C [K03011]
- Polr2d (101703872): RNA polymerase II subunit D [K03012]
- Polr2e (101709249): RNA polymerase II subunit E [K03013]
- Polr2f (101714368): RNA polymerase II subunit F [K03014]
- Polr2g (101697518): RNA polymerase II subunit G [K03015]
- Polr2h (101706663): RNA polymerase II subunit H [K03016]
- Polr2i (101713641): RNA polymerase II subunit I [K03017]
- Polr3a (101705632): RNA polymerase III subunit A [K03018; EC 2.7.7.6]
- Polr3k (101710961): RNA polymerase III subunit K [K03019]
- Polr1d (101715737): RNA polymerase I subunit D [K03020]
- Polr3b (101724870): RNA polymerase III subunit B [K03021; EC 2.7.7.6]
- Polr3h (101705135): RNA polymerase III subunit H [K03022]
- Polr3c (101698758): RNA polymerase III subunit C [K03023]
- Polr3gl (101704832): RNA polymerase III subunit G like [K03024]
- Polr3g (101721078): RNA polymerase III subunit G [K03024]
- Polr3f (101718400): RNA polymerase III subunit F [K03025]
- Polr3d (101716370): RNA polymerase III subunit D [K03026]
- Polr1c (101709947): RNA polymerase I subunit C [K03027]
- Polr3e (101710118): RNA polymerase III subunit E [K14721]
- 101707206: DNA-directed RNA polymerase II subunit GRINL1A [K21987]
- Polr2m (106007595): RNA polymerase II subunit M [K21987]
- Crcp (101710741): CGRP receptor component [K25304]
- Polr1g (101700793): CD3e molecule associated protein [K25436]
